7-cyano-7-deazaguanine biosynthesis in Caballeronia pedi

Class: Purine metabolism. Proteins placed by automatic annotation (unreviewed entries).

Member: 6-carboxytetrahydropterin synthase (EC 4.1.2.50). Genes: AWB80_01725 (A0A158A2F0)
  7,8-dihydroneopterin 3'-triphosphate + H2O = 6-carboxy-5,6,7,8-tetrahydropterin + triphosphate + acetaldehyde + 2 H(+) [RHEA:27966]
Member: 7-carboxy-7-deazaguanine synthase (EC 4.3.99.3). Genes: queE (AWB80_01724, A0A158A294)
  6-carboxy-5,6,7,8-tetrahydropterin + H(+) = 7-carboxy-7-carbaguanine + NH4(+) [RHEA:27974]
Member: 7-cyano-7-deazaguanine synthase (EC 6.3.4.20). Genes: queC (AWB80_01723, A0A158A2R4)
  7-carboxy-7-carbaguanine + NH4(+) + 2 ATP = 7-cyano-7-carbaguanine + 2 AMP + 2 diphosphate + 2 H(+) [RHEA:27982]
